A KEGG organism pathway
Organism: Anoxybacillus ayderensis (Prokaryotes > Bacteria > Bacilli > Anoxybacillus)
Derived from the reference map by orthology, which does not show that the pathway is active here.
Only part of this genome's gene assignments is listed here.

## Reaction sequence 1 (genes listed for only part of it)
1. Acetyl-CoA + Oxaloacetate <=> Citrate. Citrate + CoA <=> Acetyl-CoA + H2O + Oxaloacetate (R00351, EC 2.3.3.1, 2.3.3.5). Catalysed by citrate synthase: B379_05885; 2-methylcitrate synthase: B379_10370.
2. Citrate <=> Isocitrate. Citrate <=> cis-Aconitate + H2O (R01325, EC 4.2.1.3). Catalysed by aconitate hydratase A / 2-methylisocitrate dehydratase: acnA (B379_15405). Then: Isocitrate <=> cis-Aconitate + H2O (R01900, EC 4.2.1.3). Catalysed by aconitate hydratase A / 2-methylisocitrate dehydratase: acnA. Alternatively: Citrate <=> Isocitrate (R01324, EC 4.2.1.3). Catalysed by aconitate hydratase A / 2-methylisocitrate dehydratase: acnA.
3. Isocitrate => 2-Oxoglutarate. Isocitrate + NADP+ <=> Oxalosuccinate + NADPH + H+ (R01899, EC 1.1.1.42). Catalysed by isocitrate dehydrogenase: B379_10375. Then: Oxalosuccinate <=> 2-Oxoglutarate + CO2 (R00268, EC 1.1.1.42). Catalysed by isocitrate dehydrogenase: B379_10375. Alternatively: Isocitrate + NADP+ <=> 2-Oxoglutarate + CO2 + NADPH + H+ (R00267, EC 1.1.1.42). Catalysed by isocitrate dehydrogenase: B379_10375.
4. 2-Oxoglutarate + Enzyme N6-(lipoyl)lysine => [Dihydrolipoyllysine-residue succinyltransferase] S-succinyldihydrolipoyllysine. Reaction R00621 then R03316 or R01700.
5. [Dihydrolipoyllysine-residue succinyltransferase] S-succinyldihydrolipoyllysine <=> Succinyl-CoA + Enzyme N6-(dihydrolipoyl)lysine. Reaction R02570.
6. Enzyme N6-(dihydrolipoyl)lysine <=> Enzyme N6-(lipoyl)lysine. Enzyme N6-(dihydrolipoyl)lysine + NAD+ <=> Enzyme N6-(lipoyl)lysine + NADH + H+ (R07618, EC 1.8.1.4). Catalysed by dihydrolipoyl dehydrogenase: lpdA (B379_01920), lpdA (B379_12395).
  Alternative to steps 4-5: 2-Oxoglutarate <=> Succinyl-CoA. 2 Reduced ferredoxin + Succinyl-CoA + CO2 + 2 H+ <=> 2 Oxidized ferredoxin + 2-Oxoglutarate + CoA (R01197, EC 1.2.7.11, 1.2.7.3). Catalysed by 2-oxoglutarate/2-oxoacid ferredoxin oxidoreductase subunit alpha: B379_15575; 2-oxoglutarate/2-oxoacid ferredoxin oxidoreductase subunit beta: B379_15570.
7. Succinyl-CoA <=> Succinate. ATP + Succinate + CoA <=> ADP + Orthophosphate + Succinyl-CoA (R00405, EC 6.2.1.5). Catalysed by succinyl-CoA synthetase alpha subunit: B379_01215; succinyl-CoA synthetase beta subunit: B379_01220.
8. Succinate <=> Fumarate. Quinone + Succinate <=> Hydroquinone + Fumarate (R02164, EC 1.3.5.1). Catalysed by succinate dehydrogenase flavoprotein subunit: B379_10750; succinate dehydrogenase iron-sulfur subunit: B379_10755; succinate dehydrogenase cytochrome b subunit: B379_10745.
9. Fumarate <=> (S)-Malate. (S)-Malate <=> Fumarate + H2O (R01082, EC 4.2.1.2). Catalysed by fumarate hydratase, class I: B379_04815.
10. (S)-Malate => Oxaloacetate. (S)-Malate + NAD+ <=> Oxaloacetate + NADH + H+ (R00342, EC 1.1.1.37). Catalysed by malate dehydrogenase: mdh (B379_10380). Alternatively: (S)-Malate + Quinone <=> Oxaloacetate + Hydroquinone (R00361, EC 1.1.5.4). Catalysed by malate dehydrogenase (quinone): mqo (B379_00765).

## Reaction sequence 2
1. Pyruvate + Thiamin diphosphate => 2-(alpha-Hydroxyethyl)thiamine diphosphate. Pyruvate + Thiamin diphosphate <=> 2-(alpha-Hydroxyethyl)thiamine diphosphate + CO2 (R00014, EC 1.2.4.1). Catalysed by pyruvate dehydrogenase E1 component subunit alpha: pdhA (B379_01935); pyruvate dehydrogenase E1 component subunit beta: B379_01930.
2. 2-(alpha-Hydroxyethyl)thiamine diphosphate + Enzyme N6-(lipoyl)lysine <=> [Dihydrolipoyllysine-residue acetyltransferase] S-acetyldihydrolipoyllysine + Thiamin diphosphate (R03270, EC 1.2.4.1). Catalysed by pyruvate dehydrogenase E1 component subunit alpha: pdhA; pyruvate dehydrogenase E1 component subunit beta: B379_01930.
3. [Dihydrolipoyllysine-residue acetyltransferase] S-acetyldihydrolipoyllysine <=> Acetyl-CoA + Enzyme N6-(dihydrolipoyl)lysine. Acetyl-CoA + Enzyme N6-(dihydrolipoyl)lysine <=> CoA + [Dihydrolipoyllysine-residue acetyltransferase] S-acetyldihydrolipoyllysine (R02569, EC 2.3.1.12). Catalysed by pyruvate dehydrogenase E2 component (dihydrolipoyllysine-residue acetyltransferase): B379_01925.
  Alternative to steps 1-3: Pyruvate => Acetyl-CoA. Pyruvate + CoA + NAD+ <=> Acetyl-CoA + CO2 + NADH + H+ (R00209, EC 1.2.1.104). Catalysed by pyruvate dehydrogenase E1 component subunit alpha: pdhA; pyruvate dehydrogenase E1 component subunit beta: B379_01930; dihydrolipoyl dehydrogenase: lpdA; pyruvate dehydrogenase E2 component (dihydrolipoyllysine-residue acetyltransferase): B379_01925. Alternatively: 2 Reduced ferredoxin + Acetyl-CoA + CO2 + 2 H+ <=> 2 Oxidized ferredoxin + Pyruvate + CoA (R01196, EC 1.2.7.1, 1.2.7.11). Catalysed by pyruvate ferredoxin oxidoreductase alpha subunit: B379_14475; pyruvate ferredoxin oxidoreductase gamma subunit: B379_14470; 2-oxoglutarate/2-oxoacid ferredoxin oxidoreductase subunit alpha: B379_15575; 2-oxoglutarate/2-oxoacid ferredoxin oxidoreductase subunit beta: B379_15570.
4. Enzyme N6-(dihydrolipoyl)lysine <=> Enzyme N6-(lipoyl)lysine. Reaction R07618 (lpdA), as in step 6 of reaction sequence 1.

## Further reactions
  Oxaloacetate => Phosphoenolpyruvate. ATP + Oxaloacetate <=> ADP + Phosphoenolpyruvate + CO2 (R00341, EC 4.1.1.49). Catalysed by phosphoenolpyruvate carboxykinase (ATP): pckA (B379_09875).
  Pyruvate => Oxaloacetate. ATP + Pyruvate + HCO3- <=> ADP + Orthophosphate + Oxaloacetate (R00344, EC 6.4.1.1). Catalysed by pyruvate carboxylase: pyc (B379_01815).

Name of this pathway: Citrate cycle (TCA cycle) - Anoxybacillus ayderensis
KEGG pathway aayd00020
Class: Metabolism > Carbohydrate metabolism

## Modules complete in this genome
  Citrate cycle, first carbon oxidation, oxaloacetate => 2-oxoglutarate (M00010)
  Citrate cycle, second carbon oxidation, 2-oxoglutarate => oxaloacetate (M00011)
  Gluconeogenesis, oxaloacetate => fructose-6P (M00003)
  Citrate cycle (TCA cycle, Krebs cycle) (M00009)
  Pyruvate oxidation, pyruvate => acetyl-CoA (M00307)
